# Coenzyme metabolism > iron-sulfur cluster assembly machinery > plastidial SUF system > transfer phase > scaffold protein (HCF101)

Organism: Fragaria vesca
Source: MapMan bin assignment (PLAZA 5.0)

Genes assigned to this bin (1):
- FvH4_1g05310

Identifier: 7.11.1.2.3
Parent bin: Coenzyme metabolism > iron-sulfur cluster assembly machinery > plastidial SUF system > transfer phase
